A KEGG organism pathway
Organism: Gloeobacter violaceus (Prokaryotes > Bacteria > Cyanobacteriota > Gloeobacter)
Projected from a reference pathway through KEGG orthologs, so not all of it need apply to this organism.

Reactions
* L-Alanine <=> D-Alanine (R00401, EC 5.1.1.1). Catalysed by alanine racemase: glr3818.
* D-Alanine => D-Alanyl-D-alanine. ATP + 2 D-Alanine <=> ADP + Orthophosphate + D-Alanyl-D-alanine (R01150, EC 6.3.2.4). Catalysed by D-alanine-D-alanine ligase: gll0297.
* D-Glutamine => D-Glutamate. D-Glutamine + H2O <=> D-Glutamate + Ammonia (R01579, EC 3.5.1.2). Catalysed by phosphoribosylformylglycinamidine synthase subunit PurQ / glutaminase: purQ (glr1325).
* D-Glutamate => UDP-N-acetylmuramoyl-L-alanyl-D-glutamate. ATP + UDP-N-acetylmuramoyl-L-alanine + D-Glutamate <=> ADP + Orthophosphate + UDP-N-acetylmuramoyl-L-alanyl-D-glutamate (R02783, EC 6.3.2.9). Catalysed by UDP-N-acetylmuramoylalanine--D-glutamate ligase: murD (gll3732).
* L-Glutamate <=> D-Glutamate (R00260, EC 5.1.1.3). Catalysed by glutamate racemase: gll1496.
* LL-2,6-Diaminoheptanedioate <=> meso-2,6-Diaminoheptanedioate (R02735, EC 5.1.1.7). Catalysed by diaminopimelate epimerase: dapF (gll0815).
* meso-2,6-Diaminoheptanedioate => L-Lysine. meso-2,6-Diaminoheptanedioate <=> L-Lysine + CO2 (R00451, EC 4.1.1.20). Catalysed by diaminopimelate decarboxylase: lysA (gll0110).

This pathway is D-Amino acid metabolism - Gloeobacter violaceus.
KEGG pathway gvi00470
Class: Metabolism > Metabolism of other amino acids
